# Fatty acid degradation - Thermanaerosceptrum fracticalcis
KEGG pathway tfr00071
Organism: Thermanaerosceptrum fracticalcis (Prokaryotes > Bacteria > Clostridia > Thermanaerosceptrum)
Projected from a reference pathway through KEGG orthologs, so not all of it need apply to this organism.
Class: Metabolism > Lipid metabolism

## Reactions
(S)-3-Hydroxyhexadecanoyl-CoA <=> 3-Oxopalmitoyl-CoA. (S)-3-Hydroxyhexadecanoyl-CoA + NAD+ <=> 3-Oxopalmitoyl-CoA + NADH + H+ (R04737, EC 1.1.1.35). Catalysed by 3-hydroxyacyl-CoA dehydrogenase: BR63_00970.
3-Oxopalmitoyl-CoA <=> Tetradecanoyl-CoA + Acetyl-CoA. Tetradecanoyl-CoA + Acetyl-CoA <=> CoA + 3-Oxopalmitoyl-CoA (R03991, EC 2.3.1.16). Catalysed by acetyl-CoA acyltransferase: BR63_00975.
(S)-3-Hydroxytetradecanoyl-CoA <=> 3-Oxotetradecanoyl-CoA. (S)-3-Hydroxytetradecanoyl-CoA + NAD+ <=> 3-Oxotetradecanoyl-CoA + NADH (R04739, EC 1.1.1.35). Catalysed by 3-hydroxyacyl-CoA dehydrogenase: BR63_00970.
3-Oxotetradecanoyl-CoA <=> Lauroyl-CoA + Acetyl-CoA. Lauroyl-CoA + Acetyl-CoA <=> CoA + 3-Oxotetradecanoyl-CoA (R03858, EC 2.3.1.16). Catalysed by acetyl-CoA acyltransferase: BR63_00975.
(S)-3-Hydroxydodecanoyl-CoA <=> 3-Oxododecanoyl-CoA. (S)-3-Hydroxydodecanoyl-CoA + NAD+ <=> 3-Oxododecanoyl-CoA + NADH + H+ (R04741, EC 1.1.1.35). Catalysed by 3-hydroxyacyl-CoA dehydrogenase: BR63_00970.
3-Oxododecanoyl-CoA <=> Decanoyl-CoA + Acetyl-CoA. Decanoyl-CoA + Acetyl-CoA <=> CoA + 3-Oxododecanoyl-CoA (R04742, EC 2.3.1.16). Catalysed by acetyl-CoA acyltransferase: BR63_00975.
(S)-Hydroxydecanoyl-CoA <=> 3-Oxodecanoyl-CoA. (S)-Hydroxydecanoyl-CoA + NAD+ <=> 3-Oxodecanoyl-CoA + NADH + H+ (R04743, EC 1.1.1.35). Catalysed by 3-hydroxyacyl-CoA dehydrogenase: BR63_00970.
3-Oxodecanoyl-CoA <=> Octanoyl-CoA + Acetyl-CoA. Octanoyl-CoA + Acetyl-CoA <=> CoA + 3-Oxodecanoyl-CoA (R03778, EC 2.3.1.16). Catalysed by acetyl-CoA acyltransferase: BR63_00975.
(S)-3-Hydroxyoctanoyl-CoA <=> 3-Oxooctanoyl-CoA. (S)-3-Hydroxyoctanoyl-CoA + NAD+ <=> 3-Oxooctanoyl-CoA + NADH + H+ (R04745, EC 1.1.1.35). Catalysed by 3-hydroxyacyl-CoA dehydrogenase: BR63_00970.
3-Oxooctanoyl-CoA <=> Hexanoyl-CoA + Acetyl-CoA. Hexanoyl-CoA + Acetyl-CoA <=> CoA + 3-Oxooctanoyl-CoA (R04747, EC 2.3.1.16). Catalysed by acetyl-CoA acyltransferase: BR63_00975.
Hexanoyl-CoA => trans-Hex-2-enoyl-CoA. Hexanoyl-CoA + FAD <=> trans-Hex-2-enoyl-CoA + FADH2 (R04751, EC 1.3.8.1). Catalysed by butyryl-CoA dehydrogenase: BR63_02260, BR63_08000, BR63_08025, BR63_10710, BR63_10740, BR63_16015, BR63_17730, BR63_17895.
(S)-Hydroxyhexanoyl-CoA <=> 3-Oxohexanoyl-CoA. (S)-Hydroxyhexanoyl-CoA + NAD+ <=> 3-Oxohexanoyl-CoA + NADH + H+ (R04748, EC 1.1.1.35). Catalysed by 3-hydroxyacyl-CoA dehydrogenase: BR63_00970.
3-Oxohexanoyl-CoA <=> Butanoyl-CoA + Acetyl-CoA. Acetyl-CoA + Butanoyl-CoA <=> CoA + 3-Oxohexanoyl-CoA (R01177, EC 2.3.1.16, 2.3.1.9). Catalysed by acetyl-CoA C-acetyltransferase: BR63_00570, BR63_02845, BR63_10715, BR63_15245; acetyl-CoA acyltransferase: BR63_00975.
Butanoyl-CoA => Crotonoyl-CoA. Butanoyl-CoA + FAD <=> FADH2 + Crotonoyl-CoA (R01175, EC 1.3.8.1). Catalysed by butyryl-CoA dehydrogenase: BR63_02260, BR63_08000, BR63_08025, BR63_10710, BR63_10740, BR63_16015, BR63_17730, BR63_17895.
(S)-3-Hydroxybutanoyl-CoA <=> Acetoacetyl-CoA. (S)-3-Hydroxybutanoyl-CoA + NAD+ <=> Acetoacetyl-CoA + NADH + H+ (R01975, EC 1.1.1.35). Catalysed by 3-hydroxyacyl-CoA dehydrogenase: BR63_00970.
Acetoacetyl-CoA <=> Acetyl-CoA. 2 Acetyl-CoA <=> CoA + Acetoacetyl-CoA (R00238, EC 2.3.1.16, 2.3.1.9). Catalysed by acetyl-CoA C-acetyltransferase: BR63_00570, BR63_02845, BR63_10715, BR63_15245; acetyl-CoA acyltransferase: BR63_00975.
Primary alcohol <=> Aldehyde. Primary alcohol + NAD+ <=> Aldehyde + NADH + H+ (R00623, EC 1.1.1.1). Catalysed by acetaldehyde dehydrogenase / alcohol dehydrogenase: adhE (BR63_08745).
